One subsystem of Gut microbiome atlas model msp_1298, a genome-scale metabolic model of unclassified Clostridiales 5 (metagenomic species pangenome msp_1298): 11 reactions.
The model file names no subsystems; reactions are grouped by the subsystem or pathway that their identifiers have in BiGG, VMH, KEGG or MetaCyc, so a group may be only a fragment of its pathway.

1. ATP:L-aspartate 4-phosphotransferase, EC 2.7.2.4
   ATP + L-Aspartate + H+ <-> ADP + 4-Phospho-L-aspartate  (cytosol)

2. L-Aspartate-4-semialdehyde:NADP+ oxidoreductase (phosphorylating), EC 1.2.1.11
   NADP + Phosphate + L-Aspartate4-semialdehyde <-> NADPH + 4-Phospho-L-aspartate  (cytosol)

3. Sarcosine:oxygen oxidoreductase (demethylating), EC 1.5.3.1
   H2O + O2 + Sarcosine -> H2O2 + Glycine + Formaldehyde  (cytosol)

4. Glycine:2-oxoglutarate aminotransferase, EC 2.6.1.4
   2-Oxoglutarate + Glycine <-> L-Glutamate + Glyoxalate  (cytosol)

5. 3-Phosphoserine:2-oxoglutarate aminotransferase, EC 2.6.1.52
   2-Oxoglutarate + phosphoserine <-> L-Glutamate + 3-Phosphonooxypyruvate  (cytosol)

6. 3-Phospho-D-glycerate:NAD+ 2-oxidoreductase, EC 1.1.1.95
   NADH + H+ + 3-Phosphonooxypyruvate -> NAD + 3-Phosphoglycerate  (cytosol)

7. L-Threonine acetaldehyde-lyase, EC 4.1.2.5
   Glycine + Acetaldehyde -> L-Threonine  (cytosol)

8. L-threonine ammonia-lyase, EC 4.3.1.19
   L-Threonine -> NH3 + 2-Oxobutyrate  (cytosol)

9. 5,10-Methylenetetrahydrofolate:glycine hydroxymethyltransferase, EC 2.1.2.1
   H2O + Glycine + 5-10-Methylenetetrahydrofolate <-> L-Serine + Tetrahydrofolate  (cytosol)

10. L-serine ammonia-lyase, EC 4.2.1.13, 4.3.1.15, 4.3.1.17, 4.3.1.19
   L-Serine -> NH3 + Pyruvate  (cytosol)

11. L-Allothreonine acetaldehyde-lyase, EC 4.1.2.5
   L-Allothreonine -> Glycine + Acetaldehyde  (cytosol)

Subsystem: Glycine, serine and threonine metabolism